L-valine biosynthesis in Salinicoccus sediminis

Class: Amino-acid biosynthesis. Proteins placed by automatic annotation (unreviewed entries).

Sub-pathway: L-valine from pyruvate
Step 1 of 4: acetolactate synthase (EC 2.2.1.6). Genes: WN59_09020 (A0A0M2SGA0), WN59_09025 (A0A0M2SIP3)
  2 pyruvate + H(+) = (2S)-2-acetolactate + CO2 [RHEA:25249]
Step 2 of 4: ketol-acid reductoisomerase (NADP(+)) (EC 1.1.1.86); ketol-acid reductoisomerase [NAD(P)(+)] (EC 1.1.1.383). Genes: ilvC (WN59_09015, A0A0M2SHJ0)
  (2R)-2,3-dihydroxy-3-methylbutanoate + NADP(+) = (2S)-2-acetolactate + NADPH + H(+) [RHEA:22068]
  (2R,3R)-2,3-dihydroxy-3-methylpentanoate + NADP(+) = (S)-2-ethyl-2-hydroxy-3-oxobutanoate + NADPH + H(+) [RHEA:13493]
Step 3 of 4: dihydroxy-acid dehydratase (EC 4.2.1.9). Genes: ilvD (WN59_09030, A0A0M2SMB4)
  (2R,3R)-2,3-dihydroxy-3-methylpentanoate = (S)-3-methyl-2-oxopentanoate + H2O [RHEA:27694]
  (2R)-2,3-dihydroxy-3-methylbutanoate = 3-methyl-2-oxobutanoate + H2O [RHEA:24809]
Step 4 of 4: branched-chain-amino-acid transaminase (EC 2.6.1.42). Genes: WN59_05375 (A0A0M2SQ34)
  L-leucine + 2-oxoglutarate = 4-methyl-2-oxopentanoate + L-glutamate [RHEA:18321]
  L-valine + 2-oxoglutarate = 3-methyl-2-oxobutanoate + L-glutamate [RHEA:24813]
  L-isoleucine + 2-oxoglutarate = (S)-3-methyl-2-oxopentanoate + L-glutamate [RHEA:24801]
